Wdr70
Organism: Mus musculus (translated from human by orthology)
Identifier: G3X934

Regulation collected from pathway and interaction resources:
Ar (Androgen receptor) regulates transcription of Wdr70 [HTRIdb; PMID 20610535]
Foxp3 (Forkhead box protein P3) regulates transcription of Wdr70 [HTRIdb; PMID 20554955]